MapMan bin: Lipid metabolism > lipid degradation > sphingolipid degradation > glucosylceramidase (GCD)
Species: Oryza sativa Kitaake
Database: MapMan bin assignment (PLAZA 5.0)
Identifier: 5.7.5.1
Parent bin: Lipid metabolism > lipid degradation > sphingolipid degradation

Genes assigned to this bin (4):
OsKitaake11g087100, OsKitaake08g008500, OsKitaake10g129600, OsKitaake07g125201
